Organism: Salinibacterium xinjiangense. Proteins placed by automatic annotation (unreviewed entries).

Member: cytochrome-c oxidase (EC 7.1.1.9). Genes: SAMN06296378_1908 (A0A2C8ZUB2)
  4 Fe(II)-[cytochrome c] + O2 + 8 H(+)(in) = 4 Fe(III)-[cytochrome c] + 2 H2O + 4 H(+)(out) [RHEA:11436]

Pathway: oxidative phosphorylation (energy metabolism) in Salinibacterium xinjiangense.
